Pyruvate fermentation to lactate in Kingella negevensis

Class: Fermentation. Proteins placed by automatic annotation (unreviewed entries).

Sub-pathway: (S)-lactate from pyruvate
Step 1 of 1: L-lactate dehydrogenase (EC 1.1.1.27). Genes: ldhA (KEBURONENSIS_01811, A0A238HHV6)
  (S)-lactate + NAD(+) = pyruvate + NADH + H(+) [RHEA:23444]
